One subsystem of EMBL GEMs Caldanaerobacter subterraneus subsp tengcongensis MB4, a genome-scale metabolic model of Caldanaerobacter subterraneus subsp tengcongensis MB4: 3 reactions and 3 genes.
The model file names no subsystems; reactions are grouped by the subsystem or pathway that their identifiers have in BiGG, VMH, KEGG or MetaCyc, so a group may be only a fragment of its pathway.

reaction | equation | compartment | EC | gene rule | PMID
DCMP deaminase | DCMP + H+ + H2O <-> DUMP + Ammonium | cytosol | 3.5.4.12 | WP_031314238.1 | -
Pyrimidine-nucleoside phosphorylase (cytosine) | Cytosine + Alpha-D-Ribose 1-phosphate -> Cytidine + Phosphate | cytosol | 2.4.2.2 | WP_011024899.1 | -
Uridine kinase (ITP:Uridine) | ITP + Uridine -> H+ + IDP + UMP | cytosol | 2.7.1.48 | WP_011025974.1 | -

Genes: WP_031314238.1, WP_011024899.1, WP_011025974.1

Subsystem: Pyrimidine metabolism